# Other types of O-glycan biosynthesis - Plasmodium berghei
KEGG pathway pbe00514
Organism: Plasmodium berghei (Eukaryotes > Protists > Alveolates > Apicomplexans)
Projected from a reference pathway through KEGG orthologs, so not all of it need apply to this organism.
Class: Metabolism > Glycan biosynthesis and metabolism

Reactions:
GDP-L-fucose + [Protein]-L-serine <=> GDP + G13052 (R09295, EC 2.4.1.221). Catalysed by peptide-O-fucosyltransferase: PBANKA_0810400 (55149174).
